Organism: Candidatus Ruthia endofausta. Proteins placed by automatic annotation (unreviewed entries).

Sub-pathway: CoA from (R)-pantothenate
Step 3 of 5: phosphopantothenoylcysteine decarboxylase (EC 4.1.1.36); phosphopantothenate--cysteine ligase (CTP) (EC 6.3.2.5). Genes: coaBC (HUE58_00100, A0A6N0HMR8)
  N-[(R)-4-phosphopantothenoyl]-L-cysteine + H(+) = (R)-4'-phosphopantetheine + CO2 [RHEA:16793]
  (R)-4'-phosphopantothenate + L-cysteine + CTP = N-[(R)-4-phosphopantothenoyl]-L-cysteine + CMP + diphosphate + H(+) [RHEA:19397]
Step 4 of 5: pantetheine-phosphate adenylyltransferase (EC 2.7.7.3). Genes: coaD (HUE58_01265, A0A6N0HNH0)
  (R)-4'-phosphopantetheine + ATP + H(+) = 3'-dephospho-CoA + diphosphate [RHEA:19801]
Step 5 of 5: dephospho-CoA kinase (EC 2.7.1.24). Genes: coaE (HUE58_06050, A0A6N0HQH5)
  3'-dephospho-CoA + ATP = ADP + CoA + H(+) [RHEA:18245]

Pathway: coenzyme A biosynthesis (cofactor biosynthesis) in Candidatus Ruthia endofausta.
